Path2Models BMID000000142080: genome-scale metabolic model of Borrelia crocidurae (strain Achema)
Generated automatically from KEGG and MetaCyc with the SuBliMinaL Toolbox for the Path2Models project (PMID 24180668). The file also holds 360 placeholder transport steps without genes, one for each metabolite, which are not listed.

The model has 263 reactions, 663 metabolites and 155 genes. Metabolites by compartment: intracellular 316, extracellular 314, biomass 33.
The model assigns no subsystems; reactions are grouped by the KEGG pathway of their KEGG reaction, so a group may be only a fragment of its pathway. Arrows are two-way because the pipeline did not curate directions.

Subsystems (reactions, genes):
- Pyrimidine metabolism: 47, 25
- Purine metabolism: 43, 32
- Aminoacyl-tRNA biosynthesis: 23, 24
- Glycolysis / Gluconeogenesis: 15, 14
- Amino sugar and nucleotide sugar metabolism: 15, 14
- Peptidoglycan biosynthesis: 14, 10
- Methane metabolism: 11, 8
- Pyruvate metabolism: 11, 7
- Fructose and mannose metabolism: 10, 8
- Terpenoid backbone biosynthesis: 10, 9
- Glycerophospholipid metabolism: 10, 8
- Pantothenate and CoA biosynthesis: 10, 6
- Pentose phosphate pathway: 9, 7
- Carbon fixation in photosynthetic organisms: 8, 6
- One carbon pool by folate: 8, 5
- Nicotinate and nicotinamide metabolism: 8, 5
- Starch and sucrose metabolism: 6, 7
- Carbon fixation pathways in prokaryotes: 6, 5
- Vitamin B6 metabolism: 6, 1
- Galactose metabolism: 5, 2
- Arginine and proline metabolism: 5, 3
- Cysteine and methionine metabolism: 5, 4
- Selenocompound metabolism: 5, 3
- Glycine, serine and threonine metabolism: 4, 2
- Glutathione metabolism: 4, 3
- Glyoxylate and dicarboxylate metabolism: 4, 3
- Propanoate metabolism: 4, 4
- Alanine, aspartate and glutamate metabolism: 4, 4
- Glycerolipid metabolism: 4, 3
- Fatty acid degradation: 3, 3
- D-Glutamine and D-glutamate metabolism: 3, 3
- Porphyrin and chlorophyll metabolism: 3, 2
- Fatty acid elongation: 2, 3
- Synthesis and degradation of ketone bodies: 2, 2
- Valine, leucine and isoleucine degradation: 2, 2
- Butanoate metabolism: 2, 2
- Lysine biosynthesis: 2, 2
- Taurine and hypotaurine metabolism: 2, 2
- D-Alanine metabolism: 2, 2
- Nitrogen metabolism: 2, 1
- Inositol phosphate metabolism: 1, 1
- Pentose and glucuronate interconversions: 1, 1
- Fatty acid biosynthesis: 1, 2
- Lysine degradation: 1, 1
- Benzoate degradation: 1, 1
- Tryptophan metabolism: 1, 1
- Cyanoamino acid metabolism: 1, 1
- Biosynthesis of unsaturated fatty acids: 1, 2
- Zeatin biosynthesis: 1, 1
- Aminobenzoate degradation: 1, 1
- Reactions with no subsystem: 1, 0

Biomass reaction BIOMASS_REACTION: glycine + L-tyrosine zwitterion + L-aspartate(1-) + L-lysinium(1+) + L-threonine zwitterion + L-isoleucine zwitterion + L-leucine zwitterion + L-valine zwitterion + L-argininium(1+) + L-asparagine zwitterion + glutamate(1-) + L-glutamine zwitterion + L-proline + L-histidine zwitterion + L-alanine zwitterion + L-serine + L-cysteine zwitterion + L-methionine zwitterion + L-phenylalanine + L-tryptophan zwitterion + AMP + GMP(3-) + CMP + UMP(2-) + dAMP + dGMP(2-) + dCMP(2-) + dTMP + glycogen + ATP => ADP + phosphate + biomass